Nitrospira sp. isolate NOB03 (Dengtongchu/Genome-metabolic-model): Lysine degradation
Organism: Nitrospira sp.
6 reactions and 1 gene.
The model file names no subsystems; reactions are grouped by the subsystem or pathway that their identifiers have in BiGG, VMH, KEGG or MetaCyc, so a group may be only a fragment of its pathway.

1. ALDH_1
   H2O + (S)-Methylmalonate semialdehyde + Nicotinamide adenine dinucleotide <=> 2 H+ + Methylmalonate + Nicotinamide adenine dinucleotide - reduced  (cytosol)

2. DH36M
   (3S)-3,6-Diaminohexanoate => (3S,5S)-3,5-diaminohexanoate + H+  (cytosol)

3. DH35O
   (3S,5S)-3,5-diaminohexanoate + H2O + Nicotinamide adenine dinucleotide => (S)-5-amino-3-oxohexanoate + Nicotinamide adenine dinucleotide - reduced + Ammonium  (cytosol)

4. A53C
   (S)-5-amino-3-oxohexanoate + Acetyl-CoA + 3 H+ => L-3-aminobutyryl-CoA + Acetoacetate  (cytosol)

5. AB3CL
   L-3-aminobutyryl-CoA + H+ => Crotonyl-CoA + Ammonium  (cytosol)

6. OGDE1
   2 Oxoadipate + Lipoamide + H+ => S-Glutaryldihydrolipoamide + CO2  (cytosol)
   Genes: MEX5219543_1